Organism: Halovivax asiaticus JCM 14624. Proteins placed by automatic annotation (unreviewed entries).

Other members. Genes: C479_03606 (M0BSH5)

Pathway: protein glycosylation (protein modification) in Halovivax asiaticus JCM 14624.
